# Ribosome - Natronorubrum aibiense
KEGG pathway nas03010
Organism: Natronorubrum aibiense (Prokaryotes > Archaea > Methanobacteriota > Natronorubrum)
Derived from the reference map by orthology, which does not show that the pathway is active here.
Class: Genetic Information Processing > Translation

[Genes]
  GCU68_00140: 30S ribosomal protein S2 [K02967]
  GCU68_16090: 30S ribosomal protein S3 [K02982]
  GCU68_00090: 30S ribosomal protein S4 [K02986]
  GCU68_16160: 30S ribosomal protein S5 [K02988]
  GCU68_04745: 30S ribosomal protein S7 [K02992]
  GCU68_16135: 30S ribosomal protein S8 [K02994]
  GCU68_00120: 30S ribosomal protein S9 [K02996]
  GCU68_02610: 30S ribosomal protein S10 [K02946]
  GCU68_00095: 30S ribosomal protein S11 [K02948]
  GCU68_04750: 30S ribosomal protein S12 [K02950]
  GCU68_00085: 30S ribosomal protein S13 [K02952]
  GCU68_16130: 30S ribosomal protein S14 [K02954]
  GCU68_12855: 30S ribosomal protein S15 [K02956]
  GCU68_16105: 30S ribosomal protein S17 [K02961]
  GCU68_16080: 30S ribosomal protein S19 [K02965]
  GCU68_12840: 30S ribosomal protein S3ae [K02984]
  GCU68_16120: 30S ribosomal protein S4e [K02987]
  GCU68_08350: 30S ribosomal protein S6e [K02991]
  GCU68_00435: 30S ribosomal protein S8e [K02995]
  GCU68_14745: 30S ribosomal protein S17e [K02962]
  GCU68_08060: 30S ribosomal protein S19e [K02966]
  rps24e (GCU68_02525): 30S ribosomal protein S24e [K02974]
  GCU68_10345: 30S ribosomal protein S27e [K02978]
  GCU68_02520: 30S ribosomal protein S27ae [K02977]
  GCU68_00235: 30S ribosomal protein S28e [K02979]
  GCU68_13520: 50S ribosomal protein L1 [K02863]
  GCU68_16075: 50S ribosomal protein L2 [K02886]
  GCU68_16060: 50S ribosomal protein L3 [K02906]
  GCU68_16125: 50S ribosomal protein L5 [K02931]
  GCU68_16140: 50S ribosomal protein L6 [K02933]
  GCU68_13525: 50S ribosomal protein L10 [K02864]
  GCU68_13510: 50S ribosomal protein L11 [K02867]
  GCU68_13530: 50S ribosomal protein P1 [K02869]
  GCU68_00115: 50S ribosomal protein L13 [K02871]
  GCU68_16110: 50S ribosomal protein L14 [K02874]
  GCU68_16170: 50S ribosomal protein L15 [K02876]
  GCU68_16155: 50S ribosomal protein L18 [K02881]
  GCU68_16085: 50S ribosomal protein L22 [K02890]
  GCU68_16070: 50S ribosomal protein L23 [K02892]
  GCU68_16115: 50S ribosomal protein L24 [K02895]
  rpmC (GCU68_16095): 50S ribosomal protein L29 [K02904]
  GCU68_16165: 50S ribosomal protein L30 [K02907]
  GCU68_16065: 50S ribosomal protein L4 [K02930]
  GCU68_00230: 50S ribosomal protein L7ae [K02936]
  GCU68_04840: 50S ribosomal protein L16 [K02866]
  GCU68_01985: 50S ribosomal protein L15e [K02877]
  GCU68_00110: 50S ribosomal protein L18e [K02883]
  GCU68_16150: 50S ribosomal protein L19e [K02885]
  GCU68_00880: 50S ribosomal protein L21e [K02889]
  GCU68_00240: 50S ribosomal protein L24e [K02896]
  GCU68_05285: 50S ribosomal protein L31e [K02910]
  GCU68_16145: 50S ribosomal protein L32e [K02912]
  GCU68_01415: 50S ribosomal protein L37e [K02922]
  GCU68_13340: 50S ribosomal protein L37ae [K02921]
  GCU68_05290: 50S ribosomal protein L39e [K02924]
  GCU68_03005: 50S ribosomal protein L40e [K02927]
  GCU68_10350: 50S ribosomal protein L44e [K02929]
  GCU68_05270: 50S ribosomal protein L18a [K02944]
  GCU68_03765: 16S ribosomal RNA [K01977]
  GCU68_07615: 16S ribosomal RNA [K01977]
  GCU68_03755: 23S ribosomal RNA [K01980]
  rrf (GCU68_03950): 5S ribosomal RNA [K01985]
  rrf (GCU68_03745): 5S ribosomal RNA [K01985]
  rrf (GCU68_07630): 5S ribosomal RNA [K01985]
